MapMan bin: Chromatin organisation > histone chaperone activities > FACT histone chaperone complex > component SPT16
Species: Elaeis guineensis
Database: MapMan bin assignment (PLAZA 5.0)
Identifier: 12.2.2.1
Parent bin: Chromatin organisation > histone chaperone activities > FACT histone chaperone complex

Genes assigned to this bin (2):
- p5.00_sc00211_p0007
- p5.00_sc00010_p0201
